D-xylose degradation in Epichloe festucae Fl1

Class: Carbohydrate metabolism. Proteins placed by automatic annotation (unreviewed entries).

Other members. Genes: XYL1_2 (C2857_002299, A0A7S9PTK6)
